Regulation of innate immune responses to cytosolic DNA

Organism: Sus scrofa
Source: Reactome R-SSC-3134975; GO: regulation of type I interferon production (GO:0032479)

Inferred computationally, by protein orthology, from the curated human pathway; names of forms and residue numbers follow that pathway's proteins.

PMID: 23706668, 19362700

Part of: Cytosolic sensors of pathogen-associated DNA

Steps, following the curated links (steps without a link are placed after those that make their inputs):

Step 1. NLRP4 and DTX4 associate with p-S172-TBK1 within STING:TBK1:IRF3
Equation: DTX4 [cytosol] + STING:p-S172-TBK1:IRF3 [cytoplasmic vesicle membrane] + NLRP4 [cytosol] -> NLRP4:DTX4:STING:p-S172-TBK1:IRF3 [cytoplasmic vesicle membrane]
Where:
  STING:p-S172-TBK1:IRF3 = complex of 2 Homologues of IRF3, 2 p-S172-TBK1, STING:STING
  Homologues of IRF3 = any of IRF3
  p-S172-TBK1: with O-phospho-L-serine at 172
  STING:STING = complex of 2 K63polyUb-STING (STING1)
  K63polyUb-STING (STING1): with ubiquitinylated lysine at 150
  NLRP4:DTX4:STING:p-S172-TBK1:IRF3 = complex of DTX4, STING:p-S172-TBK1:IRF3, NLRP4
PMID: 22388039
Followed by: step 2

Step 2. DTX4 ubiquitinates p-S172-TBK1 within NLRP4:DTX4:STING:TBK1:IRF3
Equation: 3 ubiquitin [cytosol] + NLRP4:DTX4:STING:p-S172-TBK1:IRF3 [cytoplasmic vesicle membrane] -> STING:p-S172,K48polyUb-TBK1:IRF3 [cytoplasmic vesicle membrane] + DTX4 [cytosol] + NLRP4 [cytosol]
Catalyst: NLRP4:DTX4:STING:p-S172-TBK1:IRF3 [cytoplasmic vesicle membrane], ubiquitin-protein transferase activity (active unit: DTX4) (EC 6.3.2.19)
Where:
  ubiquitin = any of RPS27A(1-76), UBA52(1-76), UBC(1-76)
  STING:p-S172,K48polyUb-TBK1:IRF3 = complex of 2 Homologues of IRF3, 2 phospho-pS-172,K48polyUb-TBK1, STING:STING
  phospho-pS-172,K48polyUb-TBK1: with ubiquitinylated lysine at 670, O-phospho-L-serine at 172
PMID: 22388039

Step 3. STING binds TRIM32 or TRIM56
Equation: STING1 [endoplasmic reticulum membrane] + TRIM32/TRIM56 [cytosol] -> STING:TRIM32/TRIM56 [endoplasmic reticulum membrane]
Where:
  TRIM32/TRIM56 = any of TRIM32, TRIM56
  STING:TRIM32/TRIM56 = complex of STING1, TRIM32/TRIM56
PMID: 22745133, 21074459
Followed by: step 4

Step 4. STING ubiquitination by TRIM32 or TRIM56
Equation: 3 ubiquitin [cytosol] + STING:TRIM32/TRIM56 [endoplasmic reticulum membrane] -> K63polyUb-STING (STING1) [endoplasmic reticulum membrane] + TRIM32/TRIM56 [cytosol]
Catalyst: STING:TRIM32/TRIM56 [endoplasmic reticulum membrane], ubiquitin-protein transferase activity (active unit: TRIM56) (EC 6.3.2.19)
PMID: 22745133, 21074459
Leads on, in another pathway, to: STING dimerization (in STING mediated induction of host immune responses)

Step 5. DDX41 ubiquitination by TRIM21
Equation: 3 ubiquitin + TRIM21 + DDX41 -> K48polyUb-DDX41:TRIM21
Location: cytosol
Catalyst: TRIM21, ubiquitin-protein transferase activity (EC 6.3.2.19)
Where:
  K48polyUb-DDX41:TRIM21 = complex of K48polyUb-DDX41, TRIM21
  K48polyUb-DDX41: with ubiquitinylated lysine at 115
PMID: 23222971, 21862588

Members (12): DDX41, DTX4, IRF3, NLRP4, RPS27A, STING1, TBK1, TRIM21, TRIM32, TRIM56, UBA52, UBC